One subsystem of AGORA2 Actinomyces europaeus ACS 120 V Col10b, a genome-scale metabolic model of Actinomyces europaeus ACS 120 V Col10b, version 2.01: 13 reactions and 15 genes.

1. acetaldehyde dehydrogenase (acetylating), EC 1.2.1.10
   Acetaldehyde + CoA + NAD+ ⇌ Acetyl-CoA + H+ + NADH  (cytosol)
   Genes: HMPREF9238_RS06785

2. Pyruvate-flavodoxin oxidoreductase (EC 1.2.7.-), EC 1.2.7.1
   Acetyl-CoA + CO2 + Reduced ferredoxin ⇌ CoA + Oxidized ferredoxin + H+ + Pyruvate  (cytosol)
   Genes: HMPREF9238_RS05320 or HMPREF9238_RS05315

3. D-Lactate Dehydrogenase, EC 1.1.1.28
   D-lactate + NAD+ ⇌ H+ + NADH + Pyruvate  (cytosol)

4. pyruvate formate lyase, EC 2.3.1.54
   CoA + Pyruvate → Acetyl-CoA + Formate  (cytosol)
   Genes: (HMPREF9238_RS07410 or HMPREF9238_RS07405) or HMPREF9238_RS07415

5. phosphotransacetylase, EC 2.3.1.8
   Acetyl-CoA + phosphate ⇌ Acetyl phosphate + CoA  (cytosol)
   Genes: HMPREF9238_RS03540

6. acetate kinase, EC 2.7.2.1
   Acetate + ATP ⇌ Acetyl phosphate + ADP  (cytosol)
   Genes: HMPREF9238_RS03545

7. 2-Oxogluterate synthase, EC 1.2.4.2, 1.8.1.4, 2.3.1.61
   CO2 + NADH + Succinyl-CoA → 2-Oxoglutarate + CoA + NAD+  (cytosol)
   Genes: HMPREF9238_RS02595

8. alcohol dehydrogenase (glycerol), EC 1.1.1.1
   D-Glyceraldehyde + H+ + NADH ⇌ Glycerol + NAD+  (cytosol)
   Genes: HMPREF9238_RS06785 or HMPREF9238_RS06760

9. Dihydroxyacetone phosphotransferase, EC 2.7.1.121
   glycerone + Phosphoenolpyruvate → Dihydroxyacetone phosphate + Pyruvate  (cytosol)
   Genes: HMPREF9238_RS08135 or HMPREF9238_RS08135 or HMPREF9238_RS08130 or HMPREF9238_RS08135 or HMPREF9238_RS08125

10. Hydroxyacylglutathione Hydrolase, EC 3.1.2.6
   H2O + (R)-S-lactoylglutathionate(1-) → Reduced glutathione + H+ + D-lactate  (cytosol)
   Genes: HMPREF9238_RS00880

11. L-Lactate dehydrogenase, irreversible
   2 Ferricytochrome c + L-lactate → 2 Ferrocytochrome C + 2 H+ + Pyruvate  (cytosol)
   Genes: HMPREF9238_RS01640

12. L-Lactate dehydrogenase (ubiquinone), EC 1.1.2.3
   L-lactate + Ubiquinone-8 → Pyruvate + Ubiquinol-8  (cytosol)
   Genes: HMPREF9238_RS01640

13. L-Lactate dehydrogenase (menaquinone), EC 1.1.2.3
   L-lactate + Menaquinone 8 → Menaquinol 8 + Pyruvate  (cytosol)
   Genes: HMPREF9238_RS01640

Genes: HMPREF9238_RS06785, HMPREF9238_RS03545, HMPREF9238_RS02595, HMPREF9238_RS06760, HMPREF9238_RS08135, HMPREF9238_RS08130, HMPREF9238_RS08125, HMPREF9238_RS00880, HMPREF9238_RS01640, HMPREF9238_RS07410, HMPREF9238_RS07405, HMPREF9238_RS07415, HMPREF9238_RS05320, HMPREF9238_RS05315, HMPREF9238_RS03540

Subsystem: Pyruvate metabolism